# Protein modification > lipidation > glycophosphatidylinositol (GPI) anchor addition

Organism: Aquilegia oxysepala
Source: MapMan bin assignment (PLAZA 5.0)

Protein modification > lipidation > glycophosphatidylinositol (GPI) anchor addition > GPI pre-assembly (16):
Aqoxy3G02716, Aqoxy6G01699, Aqoxy3G02531, Aqoxy7G02967, Aqoxy7G03239_Aqoxy7G03240, Aqoxy3G00899, Aqoxy4G02614, Aqoxy6G02901, Aqoxy6G01611, Aqoxy3G00619, Aqoxy3G01530, Aqoxy1G01584, Aqoxy3G01523, Aqoxy7G00472, Aqoxy2G00957, Aqoxy7G01739

Protein modification > lipidation > glycophosphatidylinositol (GPI) anchor addition > GPI transamidase complex (4):
Aqoxy3G01199, Aqoxy4G00040, Aqoxy2G03592, Aqoxy2G03234

Identifier: 18.3.4
Parent bin: Protein modification > lipidation
Child terms with annotated genes: Protein modification > lipidation > glycophosphatidylinositol (GPI) anchor addition > GPI pre-assembly (16); Protein modification > lipidation > glycophosphatidylinositol (GPI) anchor addition > GPI transamidase complex (4)
